# Carbapenem biosynthesis - Mycobacterium tuberculosis H37Rv
KEGG pathway mtv00332
Organism: Mycobacterium tuberculosis H37Rv (Prokaryotes > Bacteria > Actinomycetota > Mycobacterium)
Derived from the reference map by orthology, which does not show that the pathway is active here.
Class: Metabolism > Biosynthesis of other secondary metabolites

Reactions
* L-Glutamate => L-Glutamyl 5-phosphate. ATP + L-Glutamate <=> ADP + L-Glutamyl 5-phosphate (R00239, EC 2.7.2.11). Catalysed by glutamate 5-kinase: RVBD_2439c.
* L-Glutamyl 5-phosphate => L-Glutamate 5-semialdehyde. L-Glutamate 5-semialdehyde + Orthophosphate + NADP+ <=> L-Glutamyl 5-phosphate + NADPH + H+ (R03313, EC 1.2.1.41). Catalysed by glutamate-5-semialdehyde dehydrogenase: RVBD_2427c.
